# Biotin metabolism - Companilactobacillus heilongjiangensis
KEGG pathway lhi00780
Organism: Companilactobacillus heilongjiangensis (Prokaryotes > Bacteria > Bacilli > Companilactobacillus)
The steps and any description are KEGG's general ones. This genome's genes are matched to them by orthology.
Class: Metabolism > Metabolism of cofactors and vitamins

Reactions
3-Ketoglutaryl-[acp] methyl ester => 3-Hydroxyglutaryl-[acp] methyl ester. 3-Ketoglutaryl-[acp] methyl ester + NADPH + H+ <=> 3-Hydroxyglutaryl-[acp] methyl ester + NADP+ (R10116, EC 1.1.1.100). Catalysed by 3-oxoacyl-[acyl-carrier protein] reductase: JP39_01370, JP39_08145.
3-Ketopimeloyl-[acp] methyl ester => 3-Hydroxypimeloyl-[acp] methyl ester. 3-Ketopimeloyl-[acp] methyl ester + NADPH + H+ <=> 3-Hydroxypimeloyl-[acp] methyl ester + NADP+ (R10120, EC 1.1.1.100). Catalysed by 3-oxoacyl-[acyl-carrier protein] reductase: JP39_01370, JP39_08145.
